Organism: Pelotomaculum thermopropionicum SI. Proteins placed by automatic annotation (unreviewed entries).

Other members. Genes: AslB (PTH_2368, A5CZM3), AslB (PTH_2344, A5CZR9), AslB (PTH_2284, A5CZW0)

Pathway: Fe-Mo cofactor biosynthesis (cofactor biosynthesis) in Pelotomaculum thermopropionicum SI.
